7-cyano-7-deazaguanine biosynthesis in Eubacterium pyruvativorans

Class: Purine metabolism. Proteins placed by automatic annotation (unreviewed entries).

Member: 6-carboxytetrahydropterin synthase (EC 4.1.2.50). Genes: SAMN05216508_10276 (A0A1I7FDQ9)
  7,8-dihydroneopterin 3'-triphosphate + H2O = 6-carboxy-5,6,7,8-tetrahydropterin + triphosphate + acetaldehyde + 2 H(+) [RHEA:27966]
Member: 7-carboxy-7-deazaguanine synthase (EC 4.3.99.3). Genes: queE (SAMN05216508_10275, A0A1I7FDL7)
  6-carboxy-5,6,7,8-tetrahydropterin + H(+) = 7-carboxy-7-carbaguanine + NH4(+) [RHEA:27974]
Member: 7-cyano-7-deazaguanine synthase (EC 6.3.4.20). Genes: queC (SAMN05216508_10277, A0A1I7FDP9)
  7-carboxy-7-carbaguanine + NH4(+) + 2 ATP = 7-cyano-7-carbaguanine + 2 AMP + 2 diphosphate + 2 H(+) [RHEA:27982]
